Target: MRPL54
Organism: Homo sapiens
Evidence: text mining, prediction, high-throughput screens or automatic expansion of pathway diagrams; not curated as such by hand
Identifier: Q6P161
Protein name: Large ribosomal subunit protein mL54

Text-mined or predicted regulation:
1. HIF1A (Hypoxia-inducible factor 1-alpha) regulates transcription of MRPL54 [HTRIdb, PAZAR, DoRothEA confidence D; PMID 19828020]
2. Transcription factors without a cited paper, each regulates transcription of MRPL54: CTCF, VDR [PAZAR, DoRothEA confidence D]; ETS1 [JASPAR, PAZAR, DoRothEA confidence C]; GTF2B, NRF1 [ENCODE-proximal]; SNAPC4 [ReMap, DoRothEA confidence D]